Phospholipid biosynthesis in Citrifermentans bremense R4

Genome GCF_014218275.1 (Thermodesulfobacteriota); 7 of 8 orthologous groups present.

- PlsC, 1-acyl-sn-glycerol-3-phosphate acyltransferase (COG0204; EC 2.3.1.51): GEOBRER4_RS01520 (WP_185243940.1, 1134 aa), GEOBRER4_RS05355 (WP_185244541.1, 734 aa), GEOBRER4_RS10495 (WP_185242251.1, 825 aa), GEOBRER4_RS11645 (WP_185242433.1, 217 aa), GEOBRER4_RS19605 (WP_085814558.1, 231 aa)
  a 1-acyl-sn-glycero-3-phosphate + an acyl-CoA = a 1,2-diacyl-sn-glycero-3-phosphate + CoA
- CdsA, CDP-diglyceride synthetase (COG0575; EC 2.7.7.41): GEOBRER4_RS07490 (WP_085813142.1, 263 aa)
  a 1,2-diacyl-sn-glycero-3-phosphate + CTP + H(+) = a CDP-1,2-diacyl-sn-glycerol + diphosphate
- Cls, Phosphatidylserine/phosphatidylglycerophosphate/cardiolipin synthase (COG1502; EC 2.7.8.8): GEOBRER4_RS07230 (WP_185244834.1, 395 aa), GEOBRER4_RS07605 (WP_185244889.1, 507 aa), GEOBRER4_RS13530 (WP_185242745.1, 462 aa), GEOBRER4_RS17440 (WP_185243327.1, 180 aa), GEOBRER4_RS17570 (WP_185243345.1, 474 aa)
  a CDP-1,2-diacyl-sn-glycerol + L-serine = a 1,2-diacyl-sn-glycero-3-phospho-L-serine + CMP + H(+)
- Psd, Phosphatidylserine decarboxylase (COG0688; EC 4.1.1.65): GEOBRER4_RS07525 (WP_085813136.1, 219 aa)
  a 1,2-diacyl-sn-glycero-3-phospho-L-serine + H(+) = a 1,2-diacyl-sn-glycero-3-phosphoethanolamine + CO2
- PgsA, Phosphatidylglycerophosphate synthase (COG0558; EC 2.7.8.5): GEOBRER4_RS11935 (WP_185242478.1, 197 aa)
  a CDP-1,2-diacyl-sn-glycerol + sn-glycerol 3-phosphate = a 1,2-diacyl-sn-glycero-3-phospho-(1'-sn-glycero-3'-phosphate) + CMP + H(+)
- PgpA, Phosphatidylglycerophosphatase A (COG1267; EC 3.1.3.27): GEOBRER4_RS17975 (WP_185243417.1, 149 aa)
  a 1,2-diacyl-sn-glycero-3-phospho-(1'-sn-glycero-3'-phosphate) + H2O = a 1,2-diacyl-sn-glycero-3-phospho-(1'-sn-glycerol) + phosphate
- PgpB, Membrane-associated phospholipid phosphatase (COG0671; EC 3.1.3.27): GEOBRER4_RS05695 (WP_226377896.1, 252 aa)
  a 1,2-diacyl-sn-glycero-3-phospho-(1'-sn-glycero-3'-phosphate) + H2O = a 1,2-diacyl-sn-glycero-3-phospho-(1'-sn-glycerol) + phosphate
Not found in this genome: PlsB (COG2937)
